Adenosylcobalamin biosynthesis in Corynebacterium kutscheri

Class: Cofactor biosynthesis. Proteins placed by automatic annotation (unreviewed entries).

Sub-pathway: cob(II)yrinate a,c-diamide from precorrin-2 (aerobic route)
Step 9 of 10: hydrogenobyrinic acid a,c-diamide synthase (glutamine-hydrolyzing) (EC 6.3.5.9). Genes: cobB (UL82_06430, A0A0F6TDR1)
  hydrogenobyrinate + 2 L-glutamine + 2 ATP + 2 H2O = hydrogenobyrinate a,c-diamide + 2 L-glutamate + 2 ADP + 2 phosphate + 2 H(+) [RHEA:12544]

Sub-pathway: adenosylcobalamin from cob(II)yrinate a,c-diamide
Step 2 of 7: corrinoid adenosyltransferase (EC 2.5.1.17). Genes: UL82_02950 (A0A0F6TD08)
  2 cob(II)alamin + reduced [electron-transfer flavoprotein] + 2 ATP = 2 adenosylcob(III)alamin + 2 triphosphate + oxidized [electron-transfer flavoprotein] + 3 H(+) [RHEA:28671]
  2 cob(II)yrinate a,c diamide + reduced [electron-transfer flavoprotein] + 2 ATP = 2 adenosylcob(III)yrinate a,c-diamide + 2 triphosphate + oxidized [electron-transfer flavoprotein] + 3 H(+) [RHEA:11528]
Step 5 of 7: adenosylcobinamide-phosphate guanylyltransferase (EC 2.7.7.62); adenosylcobinamide kinase (EC 2.7.1.156). Genes: UL82_07185 (A0A0F6TE77)
  adenosylcob(III)inamide phosphate + GTP + H(+) = adenosylcob(III)inamide-GDP + diphosphate [RHEA:22712]
  adenosylcob(III)inamide + ATP = adenosylcob(III)inamide phosphate + ADP + H(+) [RHEA:15769]
  adenosylcob(III)inamide + GTP = adenosylcob(III)inamide phosphate + GDP + H(+) [RHEA:15765]
Step 7 of 7: adenosylcobinamide-GDP ribazoletransferase (EC 2.7.8.26). Genes: cobS (UL82_07195, A0A0F6TDX6)
  alpha-ribazole + adenosylcob(III)inamide-GDP = adenosylcob(III)alamin + GMP + H(+) [RHEA:16049]
  alpha-ribazole 5'-phosphate + adenosylcob(III)inamide-GDP = adenosylcob(III)alamin 5'-phosphate + GMP + H(+) [RHEA:23560]

Not placed at a step:
Other members. Genes: cobD (UL82_03805, A0A0F6QZ67), cobK (UL82_05130, A0A0F6QZJ3), cbiN (UL82_04815, A0A0F6R079), cobIJ (UL82_05120, A0A0F6R0B3), cobM (UL82_05135, A0A0F6R1R8), cbiE (UL82_05140, A0A0F6TCW1), cbiM (UL82_04820, A0A0F6TDD2), cobQ (UL82_06470, A0A0F6TDP7), cobH (UL82_05115, A0A0F6TDR8)
